# Thiamine metabolism - Brochothrix thermosphacta
KEGG pathway bths00730
Organism: Brochothrix thermosphacta (Prokaryotes > Bacteria > Bacilli > Brochothrix)
Genes are placed on KEGG's reference pathway by orthology. The organism may not use every step.
Class: Metabolism > Metabolism of cofactors and vitamins

[Thiamine salvage pathway, HMP/HET => TMP (module M00899, complete in this genome)]
Step 1: 5-(2-Hydroxyethyl)-4-methylthiazole => 4-Methyl-5-(2-phosphooxyethyl)thiazole. ATP + 5-(2-Hydroxyethyl)-4-methylthiazole <=> ADP + 4-Methyl-5-(2-phosphooxyethyl)thiazole (R04448, EC 2.7.1.50). Catalysed by hydroxyethylthiazole kinase: CNY62_04965.
Step 2: New starting compound: 4-Amino-5-hydroxymethyl-2-methylpyrimidine => 4-Amino-2-methyl-5-(phosphooxymethyl)pyrimidine. ATP + 4-Amino-5-hydroxymethyl-2-methylpyrimidine <=> ADP + 4-Amino-2-methyl-5-(phosphooxymethyl)pyrimidine (R03471, EC 2.7.1.49). Catalysed by hydroxymethylpyrimidine/phosphomethylpyrimidine kinase: thiD (CNY62_04960).
Step 3: 4-Amino-2-methyl-5-(phosphooxymethyl)pyrimidine => 4-Amino-5-hydroxymethyl-2-methylpyrimidine diphosphate. ATP + 4-Amino-2-methyl-5-(phosphooxymethyl)pyrimidine <=> ADP + 4-Amino-5-hydroxymethyl-2-methylpyrimidine diphosphate (R04509, EC 2.7.4.7). Catalysed by hydroxymethylpyrimidine/phosphomethylpyrimidine kinase: thiD.
Step 4: 4-Amino-5-hydroxymethyl-2-methylpyrimidine diphosphate + 4-Methyl-5-(2-phosphooxyethyl)thiazole => Thiamin monophosphate. 4-Amino-5-hydroxymethyl-2-methylpyrimidine diphosphate + 4-Methyl-5-(2-phosphooxyethyl)thiazole <=> Diphosphate + Thiamin monophosphate (R03223, EC 2.5.1.3). Catalysed by thiamine-phosphate pyrophosphorylase: CNY62_04955.

[Further reactions]
  Adenylyl-[sulfur-carrier protein] => Thiocarboxy-[sulfur-carrier protein]. [Enzyme]-S-sulfanylcysteine + Adenylyl-[sulfur-carrier protein] + Reduced acceptor <=> AMP + Thiocarboxy-[sulfur-carrier protein] + [Enzyme]-cysteine + Acceptor (R07461, EC 2.8.1.4). Catalysed by tRNA uracil 4-sulfurtransferase: CNY62_09265.
  4-Amino-5-hydroxymethyl-2-methylpyrimidine diphosphate + 2-(2-Carboxy-4-methylthiazol-5-yl)ethyl phosphate => Thiamin monophosphate. 4-Amino-5-hydroxymethyl-2-methylpyrimidine diphosphate + 2-(2-Carboxy-4-methylthiazol-5-yl)ethyl phosphate <=> Thiamin monophosphate + Diphosphate + CO2 (R10712, EC 2.5.1.3). Catalysed by thiamine-phosphate pyrophosphorylase: CNY62_04955.
  Thiamin monophosphate => Thiamine. Thiamin monophosphate + H2O <=> Thiamine + Orthophosphate (R02135, EC 3.1.3.100). Catalysed by ribosome biogenesis GTPase / thiamine phosphate phosphatase: rsgA (CNY62_00265), rsgA (CNY62_11795).
  Thiamine => Thiamin diphosphate. ATP + Thiamine <=> AMP + Thiamin diphosphate (R00619, EC 2.7.6.2). Catalysed by thiamine pyrophosphokinase: CNY62_11805.
  Thiamin diphosphate => Thiamin monophosphate. Thiamin diphosphate + H2O <=> Thiamin monophosphate + Orthophosphate (R00615, EC 3.6.1.-). Catalysed by ribosome biogenesis GTPase / thiamine phosphate phosphatase: rsgA.
  Thiamin diphosphate => Thiamin triphosphate. Thiamin diphosphate + ADP <=> Thiamin triphosphate + AMP (R11319, EC 2.7.4.3). Catalysed by adenylate kinase: CNY62_06575.
  Thiamine => 4-Amino-5-hydroxymethyl-2-methylpyrimidine + 5-(2-Hydroxyethyl)-4-methylthiazole. Thiamine + H2O <=> 4-Amino-5-hydroxymethyl-2-methylpyrimidine + 5-(2-Hydroxyethyl)-4-methylthiazole + H+ (R02133, EC 3.5.99.2). Catalysed by thiaminase (transcriptional activator TenA): tenA (CNY62_04410).
  4-Amino-5-aminomethyl-2-methylpyrimidine => 4-Amino-5-hydroxymethyl-2-methylpyrimidine. 4-Amino-5-aminomethyl-2-methylpyrimidine + H2O <=> 4-Amino-5-hydroxymethyl-2-methylpyrimidine + Ammonia (R09993, EC 3.5.99.2). Catalysed by thiaminase (transcriptional activator TenA): tenA.
  D-Glyceraldehyde 3-phosphate + Pyruvate => 1-Deoxy-D-xylulose 5-phosphate. Pyruvate + D-Glyceraldehyde 3-phosphate <=> 1-Deoxy-D-xylulose 5-phosphate + CO2 (R05636, EC 2.2.1.7). Catalysed by 1-deoxy-D-xylulose-5-phosphate synthase: dxs (CNY62_09565).
  [Enzyme]-cysteine + L-Cysteine => [Enzyme]-S-sulfanylcysteine. [Enzyme]-cysteine + L-Cysteine <=> [Enzyme]-S-sulfanylcysteine + L-Alanine (R07460, EC 2.8.1.7). Catalysed by cysteine desulfurase: CNY62_09260, CNY62_09945.

[Modules complete in this genome]
  Thiamine salvage pathway, HMP/HET => TMP (M00899)
